Nucleotide excision repair - Tetrapisispora phaffii
KEGG pathway tpf03420
Organism: Tetrapisispora phaffii (Eukaryotes > Fungi > Ascomycetes > Saccharomycetes)
Projected from a reference pathway through KEGG orthologs, so not all of it need apply to this organism.
Class: Genetic Information Processing > Replication and repair

Nucleotide excision repair (NER) is a mechanism to recognize and repair bulky DNA damage caused by compounds, environmental carcinogens, and exposure to UV-light. In humans hereditary defects in the NER pathway are linked to at least three diseases: xeroderma pigmentosum (XP), Cockayne syndrome (CS), and trichothiodystrophy (TTD). The repair of damaged DNA involves at least 30 polypeptides within two different sub-pathways of NER known as transcription-coupled repair (TCR-NER) and global genome repair (GGR-NER). TCR refers to the expedited repair of lesions located in the actively transcribed strand of genes by RNA polymerase II (RNAP II). In GGR-NER the first step of damage recognition involves XPC-hHR23B complex together with XPE complex (in prokaryotes, uvrAB complex). The following steps of GGR-NER and TCR-NER are similar.

Genes
* TPHA0B01310 (TPHA_0B01310): hypothetical protein [K03657; EC 5.6.2.4]
* TPHA0P01470 (TPHA_0P01470): hypothetical protein [K03868; EC 2.3.2.32]
* TPHA0B03450 (TPHA_0B03450): hypothetical protein [K10838]
* TPHA0O00440 (TPHA_0O00440): hypothetical protein [K10839]
* TPHA0M00990 (TPHA_0M00990): hypothetical protein [K10570]
* TPHA0B04000 (TPHA_0B04000): hypothetical protein [K10841]
* TPHA0A03070 (TPHA_0A03070): hypothetical protein [K03006; EC 2.7.7.6]
* TPHA0J02910 (TPHA_0J02910): hypothetical protein [K03010; EC 2.7.7.6]
* TPHA0C04510 (TPHA_0C04510): hypothetical protein [K03011]
* TPHA0B03010 (TPHA_0B03010): hypothetical protein [K03012]
* TPHA0M00690 (TPHA_0M00690): hypothetical protein [K03013]
* TPHA0G00260 (TPHA_0G00260): hypothetical protein [K03014]
* TPHA0J02900 (TPHA_0J02900): hypothetical protein [K03015]
* TPHA0F03280 (TPHA_0F03280): hypothetical protein [K03016]
* TPHA0E02850 (TPHA_0E02850): hypothetical protein [K03017]
* TPHA0G01880 (TPHA_0G01880): hypothetical protein [K03007]
* TPHA0F02250 (TPHA_0F02250): hypothetical protein [K03009]
* TPHA0J00410 (TPHA_0J00410): hypothetical protein [K03008]
* TPHA0C04650 (TPHA_0C04650): hypothetical protein [K02202; EC 2.7.11.22, 2.7.11.23]
* TPHA0K00250 (TPHA_0K00250): hypothetical protein [K10842]
* TPHA0K00600 (TPHA_0K00600): hypothetical protein [K06634]
* TPHA0E00270 (TPHA_0E00270): hypothetical protein [K10843; EC 5.6.2.4]
* TPHA0A01920 (TPHA_0A01920): hypothetical protein [K10844; EC 5.6.2.3]
* TPHA0D04400 (TPHA_0D04400): hypothetical protein [K10845]
* TPHA0D01980 (TPHA_0D01980): hypothetical protein [K03141]
* TPHA0E01190 (TPHA_0E01190): hypothetical protein [K03141]
* TPHA0E02960 (TPHA_0E02960): hypothetical protein [K03142]
* TPHA0A03670 (TPHA_0A03670): hypothetical protein [K03143]
* TPHA0A01010 (TPHA_0A01010): hypothetical protein [K03144]
* TPHA0H01260 (TPHA_0H01260): hypothetical protein [K10846]
* TPHA0H02120 (TPHA_0H02120): hypothetical protein [K10847]
* TPHA0K01560 (TPHA_0K01560): hypothetical protein [K07466]
* TPHA0P01430 (TPHA_0P01430): hypothetical protein [K10739]
* TPHA0C01850 (TPHA_0C01850): hypothetical protein [K10848; EC 3.1.-.-]
* TPHA0I00120 (TPHA_0I00120): hypothetical protein [K10849]
* TPHA0C04580 (TPHA_0C04580): hypothetical protein [K02327; EC 2.7.7.7]
* TPHA0J03100 (TPHA_0J03100): hypothetical protein [K02328]
* TPHA0B04060 (TPHA_0B04060): hypothetical protein [K03504]
* TPHA0B04380 (TPHA_0B04380): hypothetical protein [K02324; EC 2.7.7.7]
* TPHA0I03220 (TPHA_0I03220): hypothetical protein [K02325; EC 2.7.7.7]
* TPHA0A01720 (TPHA_0A01720): hypothetical protein [K02326; EC 2.7.7.7]
* TPHA0I01210 (TPHA_0I01210): hypothetical protein [K03506; EC 2.7.7.7]
* TPHA0M01470 (TPHA_0M01470): hypothetical protein [K04802]
* TPHA0F03230 (TPHA_0F03230): hypothetical protein [K10754]
* TPHA0A00710 (TPHA_0A00710): hypothetical protein [K10755]
* TPHA0O00240 (TPHA_0O00240): hypothetical protein [K10755]
* TPHA0M01430 (TPHA_0M01430): hypothetical protein [K10756]
* TPHA0P01200 (TPHA_0P01200): hypothetical protein [K10756]
* TPHA0D04570 (TPHA_0D04570): hypothetical protein [K10747; EC 6.5.1.1, 6.5.1.6, 6.5.1.7]

Related pathways
* RNA polymerase; Ubiquitin mediated proteolysis
